Coenzyme F420 biosynthesis in Microbacterium hatanonis

Class: Cofactor biosynthesis. Proteins placed by automatic annotation (unreviewed entries).

Member: phosphoenolpyruvate guanylyltransferase (EC 2.7.7.105). Genes: cofC (FVP77_13490, A0A5C8HXB4)
  phosphoenolpyruvate + GTP + H(+) = enolpyruvoyl-2-diphospho-5'-guanosine + diphosphate [RHEA:30519]
